Organism: Peptostreptococcus anaerobius 653-L. Proteins placed by automatic annotation (unreviewed entries).

Sub-pathway: formate from pyruvate
Step 1 of 1: formate C-acetyltransferase (EC 2.3.1.54). Genes: pflB (HMPREF0631_0496, D3MSU6)
  formate + acetyl-CoA = pyruvate + CoA [RHEA:11844]

Pathway: pyruvate fermentation (fermentation) in Peptostreptococcus anaerobius 653-L.
